FMN biosynthesis in Paraburkholderia tuberum

Class: Cofactor biosynthesis. Proteins placed by automatic annotation (unreviewed entries).

Sub-pathway: FMN from riboflavin (ATP route)
Step 1 of 1: riboflavin kinase (EC 2.7.1.26); FAD synthase (EC 2.7.7.2). Genes: SAMN05445850_0805 (A0A1H1BC74)
  riboflavin + ATP = FMN + ADP + H(+) [RHEA:14357]
  FMN + ATP + H(+) = FAD + diphosphate [RHEA:17237]
